7,8-dihydroneopterin triphosphate biosynthesis in Chelatococcus asaccharovorans

Class: Cofactor biosynthesis. Proteins placed by automatic annotation (unreviewed entries).

Sub-pathway: 7,8-dihydroneopterin triphosphate from GTP
Step 1 of 1: GTP cyclohydrolase I (EC 3.5.4.16). Genes: folE (C7450_106449, A0A2V3U6G0)
  GTP + H2O = 7,8-dihydroneopterin 3'-triphosphate + formate + H(+) [RHEA:17473]
